One subsystem of EMBL GEMs Acidisphaera rubrifaciens HS AP3, a genome-scale metabolic model of Acidisphaera rubrifaciens HS AP3: 69 reactions and 49 genes.
The model file names no subsystems; reactions are grouped by the subsystem or pathway that their identifiers have in BiGG, VMH, KEGG or MetaCyc, so a group may be only a fragment of its pathway.

1. Adenylate kinase, EC 2.7.4.3
   AMP + ATP <=> 2 ADP  (cytosol)
   Genes: WP_048860882.1

2. Adentylate kinase (GTP), EC 2.7.4.4
   AMP + GTP <=> ADP + GDP  (cytosol)
   Genes: WP_048860882.1

3. Adentylate kinase (ITP)
   AMP + ITP <=> ADP + IDP  (cytosol)
   Genes: WP_048860882.1

4. Adenylate cyclase, EC 4.6.1.1
   ATP => CAMP + Diphosphate  (cytosol)
   Genes: WP_048860977.1

5. 3',5'-cyclic-nucleotide phosphodiesterase, EC 3.1.4.53
   CAMP + H2O => AMP + H+  (cytosol)
   Genes: WP_048860856.1 or WP_048861226.1 or WP_048861952.1

6. Adenine phosphoribosyltransferase, EC 2.4.2.8
   Adenine + 5-Phospho-alpha-D-ribose 1-diphosphate => AMP + Diphosphate  (cytosol)
   Genes: WP_048863441.1

7. CMP nucleosidase, EC 3.2.2.10
   CMP + H2O => Cytosine + Alpha-D-Ribose 5-phosphate  (cytosol)

8. Cytosine deaminase, EC 3.5.4.1
   Cytosine + H+ + H2O => Ammonium + Uracil  (cytosol)
   Genes: WP_048859740.1 or WP_048862951.1 or WP_084623540.1

9. Deoxyuridine phosphorylase, EC 2.4.2.4
   Deoxyuridine + Phosphate <=> 2-Deoxy-D-ribose 1-phosphate + Uracil  (cytosol)

10. Purine-nucleoside phosphorylase (Deoxyguanosine), EC 2.4.2.4
   Deoxyguanosine + Phosphate <=> 2-Deoxy-D-ribose 1-phosphate + Guanine  (cytosol)

11. Guanine deaminase, EC 3.5.4.3
   Guanine + H+ + H2O => Ammonium + Xanthine  (cytosol)
   Genes: WP_048859657.1

12. Xanthine dehydrogenase, EC 1.17.1.4
   H2O + NAD+ + Xanthine => H+ + NADH + Urate  (cytosol)
   Genes: WP_048862005.1 or WP_084623250.1 or (WP_048863157.1 and WP_048863160.1)

13. Xanthine phosphoribosyltransferase, EC 2.4.2.8
   5-Phospho-alpha-D-ribose 1-diphosphate + Xanthine => Diphosphate + Xanthosine 5'-phosphate  (cytosol)
   Genes: WP_048862754.1

14. 5'-nucleotidase (XMP), EC 3.1.3.5
   H2O + Xanthosine 5'-phosphate => Phosphate + Xanthosine  (cytosol)
   Genes: WP_084623279.1

15. Guanine phosphoribosyltransferase, EC 2.4.2.8
   Guanine + 5-Phospho-alpha-D-ribose 1-diphosphate => GMP + Diphosphate  (cytosol)
   Genes: WP_048862754.1 or WP_048863441.1

16. Guanylate kinase (GMP:ATP), EC 2.7.4.8
   ATP + GMP <=> ADP + GDP  (cytosol)
   Genes: WP_048863327.1

17. 5'-nucleotidase (GMP), EC 3.1.3.5
   GMP + H2O => Guanosine + Phosphate  (cytosol)
   Genes: WP_084623279.1

18. Guanosine kinase, EC 2.7.1.73
   ATP + Guanosine => ADP + GMP + H+  (cytosol)

19. Pyrimidine-nucleoside phosphorylase (uracil), EC 2.4.2.3
   Phosphate + Uridine <=> Alpha-D-Ribose 1-phosphate + Uracil  (cytosol)

20. Pyrimidine oxygenase
   H+ + NADH + O2 + Uracil => NAD+ + Ureidoacrylate peracid  (cytosol)
   Genes: (WP_048861357.1 and WP_084623234.1) or (WP_048863286.1 and WP_084623234.1)

21. Peroxyureidoacrylate hydrolase, EC 3.5.1.110
   H2O + Ureidoacrylate peracid => Carbamate + H+ + Peroxyaminoacrylate  (cytosol)
   Genes: WP_048861356.1

22. Carbamate deaminase, EC 4.2.1.104
   Carbamate + 2 H+ => CO2 + Ammonium  (cytosol)
   Genes: none (spontaneous)

23. Peroxyaminoacrylate reductase
   NADH + Peroxyaminoacrylate => 3-Aminoacrylate + H2O + NAD+  (cytosol)
   Genes: WP_048861355.1

24. 3-aminoacrylate hydrolase, EC 3.5.1.-
   3-Aminoacrylate + H+ + H2O => Malonate semialdehyde + Ammonium  (cytosol)
   Genes: WP_048861354.1

25. Malonic semialdehyde reductase, EC 1.1.1.298
   H+ + Malonate semialdehyde + NADPH => 3-Hydroxypropanoate + NADP+  (cytosol)
   Genes: WP_048861023.1 or WP_048861712.1

26. Uracil phosphoribosyltransferase, EC 2.4.2.9
   5-Phospho-alpha-D-ribose 1-diphosphate + Uracil => Diphosphate + UMP  (cytosol)
   Genes: WP_048862722.1

27. 5'-nucleotidase (UMP), EC 3.1.3.5
   H2O + UMP => Phosphate + Uridine  (cytosol)
   Genes: WP_084623279.1

28. UMP kinase, EC 2.7.4.4
   ATP + UMP <=> ADP + UDP  (cytosol)
   Genes: WP_048863277.1

29. Deoxyadenylate kinase, EC 2.7.4.3
   ATP + DAMP <=> ADP + DADP  (cytosol)
   Genes: WP_048860882.1 or WP_048862779.1

30. Nucleoside-diphosphate kinase (ATP:dADP), EC 2.7.4.6
   ATP + DADP <=> ADP + DATP  (cytosol)
   Genes: WP_048860882.1 or WP_048861407.1

31. Deoxyguanylate kinase (dGMP:ATP), EC 2.7.4.8
   ATP + DGMP <=> ADP + DGDP  (cytosol)
   Genes: WP_048863327.1

32. Nucleoside-diphosphate kinase (ATP:dGDP), EC 2.7.4.6
   ATP + DGDP <=> ADP + DGTP  (cytosol)
   Genes: WP_048860882.1 or WP_048861407.1

33. Nucleoside triphosphate tripolyhydrolase, EC 3.1.5.1
   DGTP + H2O => Deoxyguanosine + Inorganic triphosphate  (cytosol)
   Genes: WP_048862241.1

34. Diguanylate cyclase
   2 GTP => 2 Diphosphate + Cyclic diguanosine monophosphate  (cytosol)
   Genes: WP_048859670.1 or WP_048860776.1 or WP_048860856.1 or WP_048860905.1 or WP_048861980.1 or WP_048862169.1 or WP_048862359.1 or WP_084623035.1 or WP_084623069.1 or WP_084623443.1

35. Linear diguanylate phosphodiesterase
   H2O + 5-Phosphoguanylyl(3->5)guanosine => 2 GMP + H+  (cytosol)

36. Nucleoside-diphosphate kinase (ATP:GDP), EC 2.7.4.6
   ATP + GDP <=> ADP + GTP  (cytosol)
   Genes: WP_048860882.1 or WP_048861407.1

37. Nucleoside-diphosphate kinase (ATP:UDP), EC 2.7.4.6
   ATP + UDP <=> ADP + UTP  (cytosol)
   Genes: WP_048860882.1 or WP_048861407.1

38. Nucleoside-diphosphate kinase (ATP:CDP), EC 2.7.4.6
   ATP + CDP <=> ADP + CTP  (cytosol)
   Genes: WP_048860882.1 or WP_048861407.1

39. Nucleoside triphosphate pyrophosphorylase (ctp), EC 3.6.1.8
   CTP + H2O => CMP + H+ + Diphosphate  (cytosol)
   Genes: WP_084623972.1

40. Nicotinate-nucleotide adenylyltransferase, EC 2.7.7.18
   ATP + H+ + Nicotinate D-ribonucleotide <=> Deamino-NAD+ + Diphosphate  (cytosol)
   Genes: WP_084623952.1

41. 5'-nucleotidase (dIMP)
   DIMP + H2O => Deoxyinosine + Phosphate  (cytosol)
   Genes: WP_084623279.1

42. 5'-nucleotidase (CMP), EC 3.1.3.91
   CMP + H2O => Cytidine + Phosphate  (cytosol)
   Genes: WP_084623279.1

43. Cytidine deaminase, EC 3.5.4.5
   Cytidine + H+ + H2O => Ammonium + Uridine  (cytosol)
   Genes: WP_048862668.1

44. Cytidine kinase (GTP), EC 2.7.1.48
   Cytidine + GTP => CMP + GDP + H+  (cytosol)

45. 5'-nucleotidase (AMP), EC 3.1.3.5
   AMP + H2O => Adenosine + Phosphate  (cytosol)
   Genes: WP_084623279.1

46. Adenosine kinase, EC 2.7.1.74
   Adenosine + ATP => ADP + AMP + H+  (cytosol)
   Genes: WP_048860882.1

47. 5'-nucleotidase (dGMP), EC 3.1.3.89
   DGMP + H2O => Deoxyguanosine + Phosphate  (cytosol)
   Genes: WP_084623279.1

48. Ribonucleoside-diphosphate reductase (ADP), EC 1.17.4.1
   ADP + Reduced thioredoxin => DADP + H2O + Oxidized thioredoxin  (cytosol)
   Genes: WP_048863041.1 or (WP_048861783.1 and WP_084623313.1)

49. Ribonucleoside-diphosphate reductase (GDP), EC 1.17.4.1
   GDP + Reduced thioredoxin => DGDP + H2O + Oxidized thioredoxin  (cytosol)
   Genes: WP_048863041.1 or (WP_048861783.1 and WP_084623313.1)

50. Ribonucleoside-diphosphate reductase (CDP), EC 1.17.4.1
   CDP + Reduced thioredoxin => DCDP + H2O + Oxidized thioredoxin  (cytosol)
   Genes: WP_048863041.1 or (WP_048861783.1 and WP_084623313.1)

51. Nucleoside-diphosphate kinase (ATP:dCDP), EC 2.7.4.6
   ATP + DCDP <=> ADP + DCTP  (cytosol)
   Genes: WP_048860882.1 or WP_048861407.1

52. DCTP deaminase, EC 3.5.4.13
   DCTP + H+ + H2O => DUTP + Ammonium  (cytosol)
   Genes: WP_048862078.1

53. DUTP diphosphatase, EC 3.6.1.23
   DUTP + H2O => DUMP + H+ + Diphosphate  (cytosol)
   Genes: WP_048860524.1

54. 5'-nucleotidase (dUMP), EC 3.1.3.89
   DUMP + H2O => Deoxyuridine + Phosphate  (cytosol)
   Genes: WP_084623279.1

55. Deoxyuridine kinase (ATP:Deoxyuridine), EC 2.7.1.21
   ATP + Deoxyuridine => ADP + DUMP + H+  (cytosol)

56. Thymidylate synthase, EC 2.1.1.45
   DUMP + 5,10-Methylenetetrahydrofolate => 7,8-Dihydrofolate + DTMP  (cytosol)
   Genes: WP_048863128.1

57. DTMP kinase, EC 2.7.4.9
   ATP + DTMP <=> ADP + DTDP  (cytosol)
   Genes: WP_048859968.1

58. Nucleoside-diphosphate kinase (ATP:dTDP), EC 2.7.4.6
   ATP + DTDP <=> ADP + DTTP  (cytosol)
   Genes: WP_048860882.1 or WP_048861407.1

59. 5'-nucleotidase (dTMP), EC 3.1.3.89
   DTMP + H2O => Phosphate + Thymidine  (cytosol)
   Genes: WP_084623279.1

60. Thymidine kinase (ATP:thymidine), EC 2.7.1.21
   ATP + Thymidine => ADP + DTMP + H+  (cytosol)

61. Nucleoside-diphosphate kinase (ATP:dUDP), EC 2.7.4.6
   ATP + DUDP <=> ADP + DUTP  (cytosol)
   Genes: WP_048860882.1 or WP_048861407.1

62. Nucleoside triphosphate pyrophosphorylase (dctp), EC 3.6.1.65
   DCTP + H2O => DCMP + H+ + Diphosphate  (cytosol)
   Genes: WP_084623972.1

63. 5'-nucleotidase (dCMP), EC 3.1.3.89
   DCMP + H2O => Deoxycytidine + Phosphate  (cytosol)
   Genes: WP_084623279.1

64. Deoxycytidine deaminase, EC 3.5.4.5
   Deoxycytidine + H+ + H2O => Deoxyuridine + Ammonium  (cytosol)
   Genes: WP_048862668.1

65. Ribonucleoside-diphosphate reductase (UDP), EC 1.17.4.1
   Reduced thioredoxin + UDP => DUDP + H2O + Oxidized thioredoxin  (cytosol)
   Genes: WP_048863041.1 or (WP_048861783.1 and WP_084623313.1)

66. Hypoxanthine dehydrogenase, EC 1.17.1.4
   H2O + Hypoxanthine + NAD+ => H+ + NADH + Xanthine  (cytosol)
   Genes: WP_048862005.1 or (WP_048863157.1 and WP_048863160.1)

67. Hypoxanthine phosphoribosyltransferase (Hypoxanthine), EC 2.4.2.8
   Hypoxanthine + 5-Phospho-alpha-D-ribose 1-diphosphate => IMP + Diphosphate  (cytosol)
   Genes: WP_048862754.1

68. 5'-nucleotidase (IMP), EC 3.1.3.5
   H2O + IMP => Inosine + Phosphate  (cytosol)
   Genes: WP_084623279.1

69. Inosine hydrolase, EC 3.2.2.8
   H2O + Inosine => Hypoxanthine + D-Ribose  (cytosol)

Genes: WP_048861354.1, WP_048860882.1, WP_048860977.1, WP_048863441.1, WP_048859740.1, WP_048862951.1, WP_084623540.1, WP_048862668.1, WP_048862779.1, WP_048862078.1, WP_048863327.1, WP_048859670.1, WP_048860776.1, WP_048860856.1, WP_048860905.1, WP_048861980.1, WP_048862169.1, WP_048862359.1, WP_084623035.1, WP_084623069.1, WP_084623443.1, WP_048859968.1, WP_048860524.1, WP_048859657.1, WP_048862754.1, WP_048862005.1, WP_048863157.1, WP_048863160.1, WP_048861023.1, WP_048861712.1, WP_048861407.1, WP_084623952.1, WP_084623279.1, WP_084623972.1, WP_048862241.1, WP_048861226.1, WP_048861952.1, WP_048861355.1, WP_048861357.1, WP_084623234.1, WP_048863286.1, WP_048863041.1, WP_048861783.1, WP_084623313.1, WP_048863128.1, WP_048863277.1, WP_048862722.1, WP_048861356.1, WP_084623250.1

Subsystem: Nucleotide Salvage Pathway